Porphyrin metabolism

Organism: Xenopus tropicalis
Source: Reactome R-XTR-189445; GO: porphyrin-containing compound metabolic process (GO:0006778)

Inferred computationally, by protein orthology, from the curated human pathway; names of forms and residue numbers follow that pathway's proteins.

Part of: Metabolism
Sub-pathways:
- Heme biosynthesis
- Heme degradation

Participating genes (sub-pathways included) (23): LOC100496158, abcc1, abcc2, abcg2, alad, alas1, alas2, alb, blvra, cox10, cox15, cpox, fech, flvcr1, gsta4, hmbs, hmox1, hmox2, ppox, slco1b3, slco2b1, urod, uros